Organism: Tarenaya hassleriana
Source: PlantRegMap
Method: promoter motif matches that lie in conserved elements or pass the FunTFBS conservation filter

Targets with a functional binding site (FunTFBS) (48):
LOC104824602, LOC104803114, LOC104811007, LOC104812404, LOC104810951, LOC104799657, LOC104802827, LOC104822494, LOC104825868, LOC104814295, LOC104813453, LOC104808049, LOC104820014, LOC104825896, LOC104820512, LOC104819843, LOC104801889, LOC104811063, LOC104798441, LOC104803387, LOC104820155, LOC104827184, LOC104817837, LOC104815960, LOC104812454,
LOC104805162, LOC104814450, LOC104827680, LOC104820665, LOC104809705, LOC104811064, LOC104813081, LOC104822636, LOC104809612, LOC104819509, LOC104806969, LOC104808560, LOC104808048, LOC104810643, LOC104812383, LOC104815959, LOC104817405, LOC104809973, LOC104820749, LOC104822637, LOC104819676, LOC104822069, LOC104810436

Targets with a motif in a conserved element (591):
LOC104818678 LOC104816394 LOC104809304 LOC104822475 LOC104802965 LOC104810488 LOC104803720 LOC104821506 LOC104822304 LOC104809471 LOC104802271 LOC104808765 LOC104820150 LOC104826096 LOC104811644 LOC104814542 LOC104818354 LOC104800110 LOC104809571 LOC104804379 LOC104810464 LOC104827476 LOC104804689 LOC104810329 LOC104823687
LOC104801020 LOC104822610 LOC104804211 LOC104811499 LOC104823972 LOC104798386 LOC104810769 LOC104825158 LOC104826564 LOC104802966 LOC104809318 LOC104810079 LOC104808722 LOC104804463 LOC104800752 LOC104810926 LOC104821558 LOC104813308 LOC104801766 LOC104823008 LOC104815470 LOC104818531 LOC104801687 LOC104815033 LOC104807515
LOC104799736 LOC104804696 LOC104812753 LOC104812693 LOC104807342 LOC104807835 LOC104823447 LOC104806195 LOC104805619 LOC104811311 LOC104821028 LOC104806805 LOC104817409 LOC104819557 LOC104825060 LOC104807590 LOC104802830 LOC104817933 LOC104818493 LOC104819771 LOC104801458 LOC104826781 LOC104812070 TRNAS-CGA LOC104813814
LOC104812766 LOC104808902 LOC104815410 LOC104816340 LOC104822595 LOC104810820 LOC104799312 LOC104818189 LOC104826378 LOC104820873 LOC104802670 LOC104825193 LOC104807930 LOC104822456 LOC104801085 LOC104807847 LOC104812225 LOC104819171 LOC104802831 LOC104818120 LOC104799698 LOC104821595 LOC104801209 LOC104809433 TRNAN-GUU
LOC104801385 LOC104805827 LOC104825997 LOC104818675 LOC104800098 LOC104825742 LOC104816106 LOC104817203 LOC104804795 LOC104822843 TRNAG-GCC LOC104821074 LOC104823542 LOC104813156 LOC104817988 LOC104817867 LOC104811708 LOC104802801 LOC104822951 LOC104800311 LOC104808139 LOC104812943 LOC104803504 LOC104817493 LOC104826038
LOC104802526 LOC104798593 LOC104819614 LOC104798945 LOC104825464 LOC104804081 LOC104802261 LOC104809346 TRNAG-CCC LOC104801288 LOC104808097 LOC104820201 LOC104816803 LOC104810925 LOC104806447 LOC104821522 LOC104816026 LOC104827466 LOC104818243 LOC104820396 TRNAF-GAA LOC104819243 LOC104805397 LOC104814352 LOC104826729
LOC104806482 LOC104812517 LOC104811642 LOC104824336 LOC104798696 LOC104814138 LOC104826332 LOC104801800 LOC104825016 LOC104824094 LOC104812155 LOC104806355 LOC104821987 LOC104811714 LOC104815384 LOC104827273 LOC104826226 LOC104821615 LOC104810398 LOC104818904 LOC104801159 LOC104798691 LOC104813910 LOC104812964 LOC104807567
LOC104822078 LOC104811925 LOC104804388 LOC104821397 LOC104803571 LOC104804920 LOC104826957 TRNAK-CUU LOC104805579 LOC104811741 LOC104806270 LOC104821326 LOC104824508 LOC104817363 LOC104804636 LOC104815594 LOC104802366 LOC104802761 LOC104803822 LOC104817853 LOC104803061 LOC104812023 LOC104820775 LOC104799367 LOC104821394
LOC104807365 LOC104811792 LOC104814106 LOC104820441 LOC104824081 LOC104823081 LOC104812640 LOC104824605 LOC104827016 LOC104813257 LOC104823150 LOC104814704 LOC104817051 LOC104810156 LOC104812399 LOC104812311 LOC104801179 LOC104814862 LOC104820274 LOC104804672 LOC104822041 LOC104805851 LOC104813015 LOC104810932 LOC104807599
TRNAD-GUC LOC104815437 LOC104824556 LOC104820013 LOC104807133 LOC104813141 LOC104817462 LOC104821561 LOC104808814 LOC104823598 LOC104812807 LOC104817861 LOC104812443 LOC104816515 LOC104822080 LOC104823029 LOC104816288 LOC104802756 LOC104813229 LOC104826597 LOC104827618 LOC104814830 LOC104820190 LOC104827604 LOC104818460
LOC104812006 LOC104810374 LOC104821621 LOC104801212 LOC104806204 LOC104824752 LOC104798383 LOC104818997 LOC104804908 LOC104811223 LOC104808357 LOC104826037 LOC104811703 LOC104801664 LOC104811287 LOC104819165 LOC104799144 TRNAP-AGG LOC104802600 LOC104803098 LOC104800654 TRNAY-GUA LOC104826981 LOC104800423 LOC104798832
LOC104812740 LOC104803426 LOC104825305 LOC104798558 LOC104817781 LOC104808134 LOC104803044 LOC104812141 LOC104807680 LOC104822536 LOC104822298 LOC104809656 LOC104804155 LOC104804487 LOC104823077 LOC104826604 TRNAA-AGC LOC104798512 LOC104804650 LOC104813352 LOC104808204 LOC104810542 LOC104800798 LOC104816457 LOC104799697
LOC104823676 LOC104821678 LOC104804649 LOC104822804 LOC104816140 LOC104813014 LOC104799782 LOC104823449 LOC104821203 LOC104811929 LOC104799322 LOC104802529 LOC104825420 LOC104819712 LOC104825130 LOC104813178 LOC104814494 TRNAV-AAC LOC104825966 LOC104817435 LOC104801168 LOC104820952 LOC104802927 LOC104808428 LOC104826214
LOC104813996 LOC104818851 LOC104799737 LOC104802193 LOC104801386 LOC104823194 LOC104804794 LOC104800558 LOC104804457 LOC104799847 LOC104822649 LOC104825909 LOC104812445 LOC104810083 LOC104803538 LOC104815593 LOC104803864 LOC104809661 LOC104798559 LOC104821245 LOC104826907 LOC104811280 LOC104820702 LOC104827100 LOC104814496
LOC104821096 LOC104825805 LOC104798572 LOC104810271 LOC104827347 LOC104801696 LOC104804077 LOC104812752 LOC104805946 LOC104816221 LOC104824825 LOC104804713 LOC104825343 LOC104824738 LOC104801700 LOC104819811 LOC104802102 LOC104800128 LOC104805348 LOC104814785 LOC104802254 LOC104799035 LOC104813321 LOC104812440 LOC104822919
LOC104820991 LOC104821906 LOC104808828 LOC104811620 LOC104807807 LOC104819691 LOC104815832 LOC104805834 LOC104815378 LOC104821395 LOC104806668 LOC104817472 LOC104827390 LOC104826955 LOC104826276 LOC104801339 LOC104819855 LOC104816605 LOC104824707 LOC104802959 LOC104801888 LOC104809970 LOC104818640 LOC104799616 LOC104812644
LOC104809056 LOC104802709 LOC104806877 LOC104822312 LOC104826902 LOC104807448 LOC104808095 LOC104817662 LOC104819266 LOC104825012 LOC104804096 LOC104807494 LOC104804811 LOC104806829 LOC104805984 LOC104827422 LOC104819629 LOC104819917 LOC104811899 LOC104807449 LOC104800913 LOC104820324 LOC104799424 LOC104813088 LOC104807307
LOC104799766 LOC104824608 LOC104815927 LOC104814610 LOC104800097 LOC104812657 LOC104808203 LOC104825809 LOC104825500 LOC104824393 TRNAI-AAU LOC104816036 LOC104800838 LOC104805075 LOC104815656 LOC104806340 LOC104811385 LOC104802269 LOC104805315 LOC104822774 LOC104812182 LOC104812889 TRNAE-CUC LOC104821777 LOC104815513
LOC104798974 LOC104802980 LOC104802233 LOC104823958 LOC104807851 LOC104810078 LOC104820372 LOC104810572 LOC104808888 LOC104807420 LOC104801791 LOC104805276 LOC104825042 LOC104812519 LOC104822781 LOC104812954 LOC104825918 LOC104825919 LOC104801178 LOC104827105 LOC104807596 TRNAM-CAU LOC104826438 LOC104816317 LOC104808192
LOC104821313 LOC104802806 LOC104816380 LOC104812911 LOC104815997 LOC104819387 LOC104802153 LOC104804635 LOC104813126 LOC104803214 LOC104806235 LOC104803872 LOC104806296 LOC104804875 LOC104816495 LOC104823122 LOC104799932 LOC104822460 LOC104803553 LOC104818648 LOC104805917 LOC104818284 LOC104823696 LOC104821680 LOC104820538
LOC104807261 LOC104826979 LOC104805327 LOC104819642 LOC104799848 LOC104821126 LOC104804215 LOC104813525 LOC104822803 LOC104803194 LOC104814364 LOC104827037 LOC104822068 LOC104809641 LOC104820134 LOC104798628 LOC104825772 LOC104801587 LOC104804446 LOC104816497 LOC104799787 LOC104801356 LOC104810365 LOC104813426 LOC104805180
LOC104815377 LOC104811875 LOC104799387 LOC104799532 LOC104825729 LOC104820087 LOC104806481 LOC104804339 LOC104813029 LOC104802482 LOC104816038 LOC104811840 LOC104821663 LOC104808728 LOC104799870 LOC104802799 LOC104824709 LOC104810347 LOC104809940 LOC104803975 LOC104826988 LOC104809977 LOC104811207 LOC104809736 LOC104824854
LOC104824948 LOC104798563 LOC104810535 LOC104800843 LOC104826109 LOC104804218 LOC104801680 LOC104815126 LOC104813851 LOC104823621 LOC104827453 LOC104807341 LOC104825930 LOC104820751 LOC104820052 LOC104823224 LOC104807940 LOC104812764 LOC104812059 LOC104816045 LOC104811452 LOC104821799 LOC104816203 LOC104814398 LOC104820012
LOC104810619 LOC104802696 TRNAS-UGA LOC104802033 LOC104798347 LOC104825810 LOC104813669 LOC104802376 LOC104813998 LOC104824893 LOC104801019 LOC104812409 LOC104815863 LOC104801967 LOC104813385 LOC104800659

Regulon: LOC104824325 targets
Product: ethylene-responsive transcription factor ABI4
